Cell cycle organisation > mitosis and meiosis > chromosome segregation > prospindle assembly factor (TPX2)
Oryza sativa Kitaake, MapMan bin assignment (PLAZA 5.0)

Identifier: 13.3.2.1
Parent bin: Cell cycle organisation > mitosis and meiosis > chromosome segregation

Genes assigned to this bin (1):
- OsKitaake07g155500
